MapMan bin: Redox homeostasis > thiol-based redox regulation > thioredoxin activities > Y-type thioredoxin
Species: Populus trichocarpa
Database: MapMan bin assignment (PLAZA 5.0)
Identifier: 10.4.3.6
Parent bin: Redox homeostasis > thiol-based redox regulation > thioredoxin activities

Genes assigned to this bin (2):
- LOC7469227 (thioredoxin Y1, chloroplastic)
- LOC7467809 (thioredoxin Y1, chloroplastic)
